Urea degradation in Elsinoe australis

Class: Nitrogen metabolism. Proteins placed by automatic annotation (unreviewed entries).

Sub-pathway: CO(2) and NH(3) from urea (urease route)
Step 1 of 1: urease (EC 3.5.1.5). Genes: B9Z65_7616 (A0A2P8A022)
  urea + 2 H2O + H(+) = hydrogencarbonate + 2 NH4(+) [RHEA:20557]
